Organism: Nitrincola nitratireducens. Proteins placed by automatic annotation (unreviewed entries).

Member: acyl phosphate:glycerol-3-phosphate acyltransferase (EC 2.3.1.275). Genes: plsY (D791_01531, W9V6N3)
  an acyl phosphate + sn-glycerol 3-phosphate = a 1-acyl-sn-glycero-3-phosphate + phosphate [RHEA:34075]
Member: phosphate acyltransferase (EC 2.3.1.274). Genes: plsX (D791_01815, W9VLF5)
  a fatty acyl-[ACP] + phosphate = an acyl phosphate + holo-[ACP] [RHEA:42292]

Pathway: phospholipid metabolism (lipid metabolism) in Nitrincola nitratireducens.
